# Protein modification > targeting peptide maturation > endomembrane system

Organism: Erigeron canadensis
Source: MapMan bin assignment (PLAZA 5.0)

Protein modification > targeting peptide maturation > endomembrane system > SPC endoplasmic signal peptidase complex (9):
ECA232G2021, ECA233G0624, ECA233G2763, ECA233G2895, ECA234G2331, ECA238G2946, ECA238G4332, ECA240G0924, ECA248G2473

Protein modification > targeting peptide maturation > endomembrane system > site-1 protease (S1P) (1):
- ECA234G1988

Protein modification > targeting peptide maturation > endomembrane system > site-2 protease (S2P) (1):
ECA238G0649

Protein modification > targeting peptide maturation > endomembrane system > signal peptidase (SPP) (7):
ECA232G2856, ECA232G4342, ECA233G4335, ECA234G2748, ECA236G4654, ECA238G0780, ECA246G3226

Protein modification > targeting peptide maturation > endomembrane system > gamma secretase complex (5):
ECA247G0944 ECA236G0257 ECA232G3838 ECA238G3138 ECA236G0457

Identifier: 18.11.1
Parent bin: Protein modification > targeting peptide maturation
Child terms with annotated genes: Protein modification > targeting peptide maturation > endomembrane system > SPC endoplasmic signal peptidase complex (9); Protein modification > targeting peptide maturation > endomembrane system > site-1 protease (S1P) (1); Protein modification > targeting peptide maturation > endomembrane system > site-2 protease (S2P) (1); Protein modification > targeting peptide maturation > endomembrane system > signal peptidase (SPP) (7); Protein modification > targeting peptide maturation > endomembrane system > gamma secretase complex (5)
